RNA processing > organelle machinery > pre-RNA splicing > mitochondrial RNA splicing > splicing factor (mPTH)
Oryza sativa Japonica Group, MapMan bin assignment (MapMan store resource 541)

Identifier: 16.6.1.2.10
Parent bin: RNA processing > organelle machinery > pre-RNA splicing > mitochondrial RNA splicing

Genes assigned to this bin (1):
- LOC4332828 (CRS2-like protein, chloroplastic)
